Organism: Roseiarcus fermentans. Proteins placed by automatic annotation (unreviewed entries).

Other members. Genes: DFR50_11825 (A0A366F9V1)

Pathway: purine nucleoside salvage (purine metabolism) in Roseiarcus fermentans.
